Pathway: Sulfur relay system - Microcella alkaliphila
KEGG pathway malk04122
Organism: Microcella alkaliphila (Prokaryotes > Bacteria > Actinomycetota > Microcella)
Derived from the reference map by orthology, which does not show that the pathway is active here.
Class: Genetic Information Processing > Folding, sorting and degradation

[Interactions and regulation (reference wiring, genes placed by orthology)]
* iscS/MalAC0309_2012 [iscS] activates MalAC0309_0394 [TST].
* iscS/MalAC0309_2012 [iscS] activates thiF.

[Genes]
* iscS (MalAC0309_1687): cysteine desulfurase [K04487; EC 2.8.1.7]
* MalAC0309_2012: cysteine desulfurase [K04487; EC 2.8.1.7]
* MalAC0309_0394: rhodanese domain-containing protein [K01011; EC 2.8.1.1, 2.8.1.2]
* mnmA (MalAC0309_2011): tRNA-specific 2-thiouridylase MnmA [K00566; EC 2.8.1.13]
* thiF (MalAC0309_1011): thiazole biosynthesis adenylyltransferase ThiF [K21147; EC 2.7.7.80, 2.7.7.-, 2.8.1.11, 2.8.1.-]
* thiS (MalAC0309_1009): thiamine biosynthesis protein ThiS [K03154]
